Acetyl-CoA biosynthesis in Streptomyces nitrosporeus

Class: Metabolic intermediate biosynthesis. Proteins placed by automatic annotation (unreviewed entries).

Sub-pathway: acetyl-CoA from acetate
Step 1 of 2: acetate kinase (EC 2.7.2.1). Genes: ackA (CP967_09790, A0A5J6F8B7)
  acetate + ATP = acetyl phosphate + ADP [RHEA:11352]
Step 2 of 2: phosphate acetyltransferase (EC 2.3.1.8). Genes: CP967_09785 (A0A5J6F7R4)
  acetyl-CoA + phosphate = acetyl phosphate + CoA [RHEA:19521]
